Organism: Bisgaardia hudsonensis. Proteins placed by automatic annotation (unreviewed entries).

Member: D-alanine--D-alanine ligase (EC 6.3.2.4). Genes: ddl (EV697_10367, A0A4R2N094)
  2 D-alanine + ATP = D-alanyl-D-alanine + ADP + phosphate + H(+) [RHEA:11224]
Member: UDP-N-acetylmuramate dehydrogenase (EC 1.3.1.98). Genes: murB (EV697_11011, A0A4R2MWW1)
  UDP-N-acetyl-alpha-D-muramate + NADP(+) = UDP-N-acetyl-3-O-(1-carboxyvinyl)-alpha-D-glucosamine + NADPH + H(+) [RHEA:12248]
Member: glutamate racemase (EC 5.1.1.3). Genes: murI (EV697_1121, A0A4R2MZS0)
  L-glutamate = D-glutamate [RHEA:12813]
Member: UDP-N-acetylmuramoyl-L-alanine--D-glutamate ligase (EC 6.3.2.9). Genes: murD (EV697_10371, A0A4R2N067)
  UDP-N-acetyl-alpha-D-muramoyl-L-alanine + D-glutamate + ATP = UDP-N-acetyl-alpha-D-muramoyl-L-alanyl-D-glutamate + ADP + phosphate + H(+) [RHEA:16429]
Member: UDP-N-acetylglucosamine 1-carboxyvinyltransferase (EC 2.5.1.7). Genes: murA (EV697_10342, A0A4V2SJ33)
  phosphoenolpyruvate + UDP-N-acetyl-alpha-D-glucosamine = UDP-N-acetyl-3-O-(1-carboxyvinyl)-alpha-D-glucosamine + phosphate [RHEA:18681]
Member: UDP-N-acetylmuramate--L-alanine ligase (EC 6.3.2.8). Genes: murC (EV697_10368, A0A4R2N051)
  UDP-N-acetyl-alpha-D-muramate + L-alanine + ATP = UDP-N-acetyl-alpha-D-muramoyl-L-alanine + ADP + phosphate + H(+) [RHEA:23372]
Member: UDP-N-acetylmuramoyl-L-alanyl-D-glutamate--2,6-diaminopimelate ligase (EC 6.3.2.13). Genes: murE (EV697_10374, A0A4R2N083)
  UDP-N-acetyl-alpha-D-muramoyl-L-alanyl-D-glutamate + meso-2,6-diaminopimelate + ATP = UDP-N-acetyl-alpha-D-muramoyl-L-alanyl-gamma-D-glutamyl-meso-2,6-diaminopimelate + ADP + phosphate + H(+) [RHEA:23676]
Member: peptidoglycan glycosyltransferase (EC 2.4.99.28). Genes: ftsW (EV697_10370, A0A4R2N056), EV697_103135 (A0A4R2N0E4), EV697_10298 (A0A4R2N103), mrdB (EV697_101122, A0A4R2N2C6), mtgA (EV697_101544, A0A4R2N3A6)
  [GlcNAc-(1->4)-Mur2Ac(oyl-L-Ala-gamma-D-Glu-L-Lys-D-Ala-D-Ala)](n)-di-trans,octa-cis-undecaprenyl diphosphate + beta-D-GlcNAc-(1->4)-Mur2Ac(oyl-L-Ala-gamma-D-Glu-L-Lys-D-Ala-D-Ala)-di-trans,octa-cis-undecaprenyl diphosphate = [GlcNAc-(1->4)-Mur2Ac(oyl-L-Ala-gamma-D-Glu-L-Lys-D-Ala-D-Ala)](n+1)-di-trans,octa-cis-undecaprenyl diphosphate + di-trans,octa-cis-undecaprenyl diphosphate + H(+) [RHEA:23708]
Member: UDP-N-acetylmuramoyl-tripeptide--D-alanyl-D-alanine ligase (EC 6.3.2.10). Genes: murF (EV697_10373, A0A4R2N078)
  D-alanyl-D-alanine + UDP-N-acetyl-alpha-D-muramoyl-L-alanyl-gamma-D-glutamyl-meso-2,6-diaminopimelate + ATP = UDP-N-acetyl-alpha-D-muramoyl-L-alanyl-gamma-D-glutamyl-meso-2,6-diaminopimeloyl-D-alanyl-D-alanine + ADP + phosphate + H(+) [RHEA:28374]
Member: phospho-N-acetylmuramoyl-pentapeptide-transferase (EC 2.7.8.13). Genes: mraY (EV697_10372, A0A4V2SJ32)
  UDP-N-acetyl-alpha-D-muramoyl-L-alanyl-gamma-D-glutamyl-meso-2,6-diaminopimeloyl-D-alanyl-D-alanine + di-trans,octa-cis-undecaprenyl phosphate = di-trans,octa-cis-undecaprenyl diphospho-N-acetyl-alpha-D-muramoyl-L-alanyl-D-glutamyl-meso-2,6-diaminopimeloyl-D-alanyl-D-alanine + UMP [RHEA:28386]
Member: undecaprenyldiphospho-muramoylpentapeptide beta-N-acetylglucosaminyltransferase (EC 2.4.1.227). Genes: murG (EV697_10369, A0A4R2N074)
  di-trans,octa-cis-undecaprenyl diphospho-N-acetyl-alpha-D-muramoyl-L-alanyl-D-glutamyl-meso-2,6-diaminopimeloyl-D-alanyl-D-alanine + UDP-N-acetyl-alpha-D-glucosamine = di-trans,octa-cis-undecaprenyl diphospho-[N-acetyl-alpha-D-glucosaminyl-(1->4)]-N-acetyl-alpha-D-muramoyl-L-alanyl-D-glutamyl-meso-2,6-diaminopimeloyl-D-alanyl-D-alanine + UDP + H(+) [RHEA:31227]
Other members. Genes: murJ (EV697_10583, A0A4R2MSD6), ftsI (EV697_10375, A0A4R2N064), EV697_1024 (A0A4R2N0S5), EV697_101124 (A0A4R2N2C1), mrdA (EV697_101121, A0A4V2SJA6)

Pathway: peptidoglycan biosynthesis (cell wall biogenesis) in Bisgaardia hudsonensis.
